AMP biosynthesis via de novo pathway in Streptococcus periodonticum

Class: Purine metabolism. Proteins placed by automatic annotation (unreviewed entries).

Sub-pathway: AMP from IMP
Step 1 of 2: adenylosuccinate synthase (EC 6.3.4.4). Genes: purA (EHW89_08195, A0A3Q9EZP5)
  IMP + L-aspartate + GTP = N(6)-(1,2-dicarboxyethyl)-AMP + GDP + phosphate + 2 H(+) [RHEA:15753]
Step 2 of 2: adenylosuccinate lyase (EC 4.3.2.2). Genes: purB (EHW89_00310, A0A3S9MPC2)
  (2S)-2-[5-amino-1-(5-phospho-beta-D-ribosyl)imidazole-4-carboxamido]succinate = 5-amino-1-(5-phospho-beta-D-ribosyl)imidazole-4-carboxamide + fumarate [RHEA:23920]
  N(6)-(1,2-dicarboxyethyl)-AMP = fumarate + AMP [RHEA:16853]
